IMP biosynthesis via de novo pathway in Dacryopinax primogenitus

Class: Purine metabolism. Proteins placed by automatic annotation (unreviewed entries).

Sub-pathway: 5-amino-1-(5-phospho-D-ribosyl)imidazole from N(2)-formyl-N(1)-(5-phospho-D-ribosyl)glycinamide
Step 1 of 2: phosphoribosylformylglycinamidine synthase (EC 6.3.5.3). Genes: DACRYDRAFT_98924 (M5GFJ6)
  N(2)-formyl-N(1)-(5-phospho-beta-D-ribosyl)glycinamide + L-glutamine + ATP + H2O = 2-formamido-N(1)-(5-O-phospho-beta-D-ribosyl)acetamidine + L-glutamate + ADP + phosphate + H(+) [RHEA:17129]
Step 2 of 2: phosphoribosylformylglycinamidine cyclo-ligase (EC 6.3.3.1); phosphoribosylamine--glycine ligase (EC 6.3.4.13). Genes: DACRYDRAFT_81572 (M5FUM8)
  2-formamido-N(1)-(5-O-phospho-beta-D-ribosyl)acetamidine + ATP = 5-amino-1-(5-phospho-beta-D-ribosyl)imidazole + ADP + phosphate + H(+) [RHEA:23032]
  5-phospho-beta-D-ribosylamine + glycine + ATP = N(1)-(5-phospho-beta-D-ribosyl)glycinamide + ADP + phosphate + H(+) [RHEA:17453]

Sub-pathway: 5-amino-1-(5-phospho-D-ribosyl)imidazole-4-carboxylate from 5-amino-1-(5-phospho-D-ribosyl)imidazole (carboxylase route)
Step 1 of 1: phosphoribosylaminoimidazole carboxylase (EC 4.1.1.21). Genes: DACRYDRAFT_57221 (M5FYY5)
  5-amino-1-(5-phospho-D-ribosyl)imidazole-4-carboxylate + H(+) = 5-amino-1-(5-phospho-beta-D-ribosyl)imidazole + CO2 [RHEA:10792]

Sub-pathway: 5-amino-1-(5-phospho-D-ribosyl)imidazole-4-carboxamide from 5-amino-1-(5-phospho-D-ribosyl)imidazole-4-carboxylate
Step 2 of 2: adenylosuccinate lyase (EC 4.3.2.2). Genes: DACRYDRAFT_20907 (M5G6L7)
  N(6)-(1,2-dicarboxyethyl)-AMP = fumarate + AMP [RHEA:16853]
  (2S)-2-[5-amino-1-(5-phospho-beta-D-ribosyl)imidazole-4-carboxamido]succinate = 5-amino-1-(5-phospho-beta-D-ribosyl)imidazole-4-carboxamide + fumarate [RHEA:23920]

Sub-pathway: IMP from 5-formamido-1-(5-phospho-D-ribosyl)imidazole-4-carboxamide
Step 1 of 1: IMP cyclohydrolase (EC 3.5.4.10); phosphoribosylaminoimidazolecarboxamide formyltransferase (EC 2.1.2.3). Genes: DACRYDRAFT_114966 (M5G000)
  IMP + H2O = 5-formamido-1-(5-phospho-D-ribosyl)imidazole-4-carboxamide [RHEA:18445]
  (6R)-10-formyltetrahydrofolate + 5-amino-1-(5-phospho-beta-D-ribosyl)imidazole-4-carboxamide = 5-formamido-1-(5-phospho-D-ribosyl)imidazole-4-carboxamide + (6S)-5,6,7,8-tetrahydrofolate [RHEA:22192]

Sub-pathway: N(1)-(5-phospho-D-ribosyl)glycinamide from 5-phospho-alpha-D-ribose 1-diphosphate
Step 1 of 2: amidophosphoribosyltransferase (EC 2.4.2.14). Genes: DACRYDRAFT_62172 (M5G9W5)
  5-phospho-beta-D-ribosylamine + L-glutamate + diphosphate = 5-phospho-alpha-D-ribose 1-diphosphate + L-glutamine + H2O [RHEA:14905]

Not placed at a step:
Other members. Genes: DACRYDRAFT_97799 (M5GFH5)
